One subsystem of Path2Models BMID000000141055, a genome-scale metabolic model of Glycine max: 3 reactions and 5 genes.
The model assigns no subsystems; reactions are grouped by the KEGG pathway of their KEGG reaction, so a group may be only a fragment of its pathway. Arrows are two-way because the pipeline did not curate directions.

1. 4-Maleylacetoacetate cis-trans-isomerase, EC 5.2.1.2
   4-maleylacetoacetate ⇌ 4-fumarylacetoacetate(2-)  (intracellular)
   Genes: GSTZ3

2. 4-fumarylacetoacetate fumarylhydrolase, EC 3.7.1.2
   H2O + 4-fumarylacetoacetate(2-) ⇌ H(+) + acetoacetate + fumarate(2-)  (intracellular)
   Genes: LOC100812790 or LOC100817986

3. Homogentisate:oxygen 1,2-oxidoreductase (decyclizing), EC 1.13.11.5
   H(+) + 4-maleylacetoacetate ⇌ homogentisate + dioxygen  (intracellular)
   Genes: HGO2 or HGO1

Subsystem: Styrene degradation